A KEGG organism pathway
Organism: Rathayibacter tritici (Prokaryotes > Bacteria > Actinomycetota > Rathayibacter)
Genes are placed on KEGG's reference pathway by orthology. The organism may not use every step.
Only part of this genome's gene assignments is listed here.

## Reactions
  Acrylamide => Acrylic acid. Acrylic acid + Ammonia <=> Acrylamide + H2O (R05551, EC 3.5.1.4). Catalysed by amidase: A6122_0768, A6122_0833, A6122_1529.
  2-Phenylacetamide => Phenylacetic acid. 2-Phenylacetamide + H2O <=> Phenylacetic acid + Ammonia (R02540, EC 3.5.1.4). Catalysed by amidase: A6122_0768, A6122_0833, A6122_1529.

Name of this pathway: Styrene degradation - Rathayibacter tritici
KEGG pathway rtn00643
Class: Metabolism > Xenobiotics biodegradation and metabolism
